A KEGG organism pathway
Organism: Thalassomonas haliotis (Prokaryotes > Bacteria > other Gammaproteobacteria > Thalassomonas)
Derived from the reference map by orthology, which does not show that the pathway is active here.

Genes:
- H3N35_04770: undecaprenyl-phosphate glucose phosphotransferase [K03606; EC 2.7.8.31]
- wecA (H3N35_07430): UDP-N-acetylglucosamine--undecaprenyl-phosphate N-acetylglucosaminephosphotransferase [K02851; EC 2.7.8.33, 2.7.8.35]
- H3N35_04755: glycosyltransferase family 4 protein [K20922]
- H3N35_04765: WecB/TagA/CpsF family glycosyltransferase [K25886]
- H3N35_01865: serine acetyltransferase [K00640; EC 2.3.1.30]
- H3N35_04745: serine acetyltransferase [K00640; EC 2.3.1.30]
- cysE (H3N35_06275): serine O-acetyltransferase [K00640; EC 2.3.1.30]

The pathway described above: Exopolysaccharide biosynthesis - Thalassomonas haliotis
KEGG pathway that00543
Class: Metabolism > Glycan biosynthesis and metabolism
